Plant polysaccharide degradation in Vibrio harveyi 1DA3
Subsystem of AGORA2 Vibrio harveyi 1DA3, a genome-scale metabolic model of Vibrio harveyi 1DA3, version 2.01. It holds 4 reactions and 6 genes.

- H2O + Stachyose <=> D-Galactose + Raffinose in the cytosol. a-galactosidase (stachyose) (EC 3.2.1.22), encoded by Vibrio_harveyi_1DA3__.RAST.CDS.4161 or Vibrio_harveyi_1DA3__.RAST.CDS.2908 or Vibrio_harveyi_1DA3__.RAST.CDS.3934 or Vibrio_harveyi_1DA3__.RAST.CDS.2860.
- H2O + Raffinose => D-Galactose + Sucrose in the cytosol. Raffinose galactohydrolase (EC 3.2.1.22), encoded by Vibrio_harveyi_1DA3__.RAST.CDS.4161 or Vibrio_harveyi_1DA3__.RAST.CDS.3934 or Vibrio_harveyi_1DA3__.RAST.CDS.2860 or Vibrio_harveyi_1DA3__.RAST.CDS.2908.
- H2O + Raffinose => D-Fructose + Melibiose in the cytosol. raffinose hydrolyzing enzyme (EC 3.2.1.26), encoded by Vibrio_harveyi_1DA3__.RAST.CDS.5549 or Vibrio_harveyi_1DA3__.RAST.CDS.1494.
- H2O + Melibiose => D-Galactose + D-glucose in the cytosol. a-galactosidase (melibiose) (EC 3.2.1.22), encoded by Vibrio_harveyi_1DA3__.RAST.CDS.2908 or Vibrio_harveyi_1DA3__.RAST.CDS.2860 or Vibrio_harveyi_1DA3__.RAST.CDS.3934 or Vibrio_harveyi_1DA3__.RAST.CDS.4161.